L-isoleucine biosynthesis in BD1-7 clade bacterium

Class: Amino-acid biosynthesis. Proteins placed by automatic annotation (unreviewed entries).

Sub-pathway: 2-oxobutanoate from L-threonine
Step 1 of 1: threonine ammonia-lyase (EC 4.3.1.19). Genes: ilvA (OPDIPICF_01728, A0A5S9QCE2)
  L-threonine = 2-oxobutanoate + NH4(+) [RHEA:22108]

Sub-pathway: L-isoleucine from 2-oxobutanoate
Step 1 of 4: acetolactate synthase (EC 2.2.1.6). Genes: ilvH (OPDIPICF_00609, A0A5S9N3F6), ilvI (OPDIPICF_00608, A0A5S9N418)
  2 pyruvate + H(+) = (2S)-2-acetolactate + CO2 [RHEA:25249]
Step 2 of 4: ketol-acid reductoisomerase (NADP(+)) (EC 1.1.1.86); ketol-acid reductoisomerase [NAD(P)(+)] (EC 1.1.1.383). Genes: ilvC (OPDIPICF_02994, A0A5S9QXQ4)
  (2R)-2,3-dihydroxy-3-methylbutanoate + NADP(+) = (2S)-2-acetolactate + NADPH + H(+) [RHEA:22068]
  (2R,3R)-2,3-dihydroxy-3-methylpentanoate + NADP(+) = (S)-2-ethyl-2-hydroxy-3-oxobutanoate + NADPH + H(+) [RHEA:13493]
Step 3 of 4: dihydroxy-acid dehydratase (EC 4.2.1.9). Genes: ilvD (OPDIPICF_04627, A0A5S9Q5M7)
  (2R)-2,3-dihydroxy-3-methylbutanoate = 3-methyl-2-oxobutanoate + H2O [RHEA:24809]
  (2R,3R)-2,3-dihydroxy-3-methylpentanoate = (S)-3-methyl-2-oxopentanoate + H2O [RHEA:27694]
Step 4 of 4: branched-chain-amino-acid transaminase (EC 2.6.1.42). Genes: ilvE (OPDIPICF_03236, A0A5S9QXA8)
  L-leucine + 2-oxoglutarate = 4-methyl-2-oxopentanoate + L-glutamate [RHEA:18321]
  L-isoleucine + 2-oxoglutarate = (S)-3-methyl-2-oxopentanoate + L-glutamate [RHEA:24801]
  L-valine + 2-oxoglutarate = 3-methyl-2-oxobutanoate + L-glutamate [RHEA:24813]
